Chromatin organisation > post-translational histone modification > PRC1 bifunctional histone ubiquitination and methylation reader complex > associated factors
Coffea canephora, MapMan bin assignment (PLAZA 5.0)

Identifier: 12.3.6.2
Parent bin: Chromatin organisation > post-translational histone modification > PRC1 bifunctional histone ubiquitination and methylation reader complex
Child terms with annotated genes: Chromatin organisation > post-translational histone modification > PRC1 bifunctional histone ubiquitination and methylation reader complex > associated factors > methylation reader (SHL/EBS) (4); Chromatin organisation > post-translational histone modification > PRC1 bifunctional histone ubiquitination and methylation reader complex > associated factors > methylation reader (Alfin) (6); Chromatin organisation > post-translational histone modification > PRC1 bifunctional histone ubiquitination and methylation reader complex > associated factors > regulatory protein (VAL) (4)

Chromatin organisation > post-translational histone modification > PRC1 bifunctional histone ubiquitination and methylation reader complex > associated factors > methylation reader (SHL/EBS) (4):
- Cc02_g17160
- Cc09_g01200
- Cc09_g01220
- Cc05_g03190

Chromatin organisation > post-translational histone modification > PRC1 bifunctional histone ubiquitination and methylation reader complex > associated factors > methylation reader (Alfin) (6):
Cc08_g01390, Cc06_g01280, Cc04_g01490, Cc02_g06440, Cc00_g19350, Cc02_g23790

Chromatin organisation > post-translational histone modification > PRC1 bifunctional histone ubiquitination and methylation reader complex > associated factors > regulatory protein (VAL) (4):
Cc02_g12530, Cc06_g00410, Cc05_g12680, Cc01_g15330
